# Leisingera sp. NJS201

Carbohydrate-active enzymes of this genome, by CAZy family (locus or protein name [GenBank protein]).
Taxonomy ID: 2508306
Lineage: cellular organisms; Bacteria; Pseudomonadati; Pseudomonadota; Alphaproteobacteria; Rhodobacterales; Roseobacteraceae; Leisingera; unclassified Leisingera
Glycoside Hydrolases (GH) in 20 proteins; GlycosylTransferases (GT) in 54 proteins; Carbohydrate Esterases (CE) in 2 proteins; Carbohydrate-Binding Modules (CBM) in 4 proteins

GH3 (1): ETW23_11695 (NagZ) [QBR36704.1]
GH16 (2): ETW23_22005 [QBR38579.1]; ETW23_22050 [QBR38585.1]
GH23 (6): ETW23_08685 [QBR36209.1]; ETW23_10505 [QBR36514.1]; ETW23_02365 [QBR35182.1]; ETW23_24780 [QBR39039.1]; ETW23_04615 [QBR35530.1]; ETW23_24760 [QBR39078.1]
GH24 (1): ETW23_00515 [QBR34880.1]
GH25 (1): ETW23_16595 [QBR37497.1]
GH102 (1): ETW23_20135 [QBR38066.1]
GH103 (4): ETW23_10575 [QBR36525.1]; ETW23_07530 [QBR36014.1]; ETW23_19500 [QBR37964.1]; ETW23_18220 [QBR37764.1]
GH108 (2): ETW23_01870 (fragment) [QBR35093.1]; ETW23_10045 [QBR36437.1]
GHnc (2): ETW23_01565 [QBR35044.1]; ETW23_21065 [QBR38225.1]
GT1 (2): ETW23_02630 [QBR38343.1]; ETW23_02610 [QBR35222.1]
GT2 (18): ETW23_04250 [QBR35469.1]; ETW23_14665 [QBR37191.1]; ETW23_02505 [QBR35204.1]; ETW23_21795 [QBR38542.1]; ETW23_04225 [QBR35466.1]; ETW23_22000 [QBR38578.1]; ETW23_22115 [QBR38598.1]; ETW23_04245 [QBR35468.1]; ETW23_22285 (fragment) [QBR38625.1]; ETW23_22095 [QBR38594.1]; ETW23_04200 [QBR35464.1]; ETW23_08260 (MdoH) [QBR36131.1]; ETW23_22100 [QBR38595.1]; ETW23_04880 [QBR35576.1]; ETW23_19215 [QBR37917.1]; ETW23_13140 [QBR36939.1]; ETW23_21740 [QBR38532.1]; ETW23_22085 [QBR38592.1]
GT2+GT4 (1): ETW23_22010 [QBR38580.1]
GT4 (11): ETW23_02620 [QBR35223.1]; ETW23_21850 [QBR38553.1]; ETW23_21675 [QBR38523.1]; ETW23_04195 [QBR35463.1]; ETW23_21915 [QBR38563.1]; ETW23_21845 [QBR38552.1]; ETW23_21805 [QBR38544.1]; ETW23_06710 [QBR35877.1]; ETW23_23440 [QBR38823.1]; ETW23_21855 [QBR38554.1]; ETW23_02625 [QBR35224.1]
GT4+GT4 (1): ETW23_23460 [QBR38827.1]
GT14 (1): ETW23_02100 [QBR35135.1]
GT19 (1): ETW23_08790 (LpxB) [QBR36229.1]
GT25 (1): ETW23_16105 [QBR37413.1]
GT26 (1): ETW23_04240 [QBR38367.1]
GT28 (1): ETW23_06445 [QBR35836.1]
GT30 (2): ETW23_06715 [QBR35878.1]; ETW23_20905 [QBR38196.1]
GT32 (1): ETW23_01915 [QBR35099.1]
GT41 (1): ETW23_09905 [QBR36414.1]
GT51 (4): ETW23_07465 [QBR36003.1]; ETW23_02160 [QBR35146.1]; ETW23_19855 [QBR38019.1]; ETW23_21405 (PbpC) [QBR38281.1]
GT107+GT107 (1): ETW23_05560 [QBR35684.1]
GT119 (1): ETW23_01540 (RodA) [QBR35039.1]
GTnc (5): ETW23_07175 [QBR35956.1]; ETW23_18160 [QBR37753.1]; ETW23_21765 (fragment) [QBR38537.1]; ETW23_21760 (fragment) [QBR38536.1]; ETW23_20530 [QBR38138.1]
CE4 (1): ETW23_24070 (PuuE) [QBR38936.1]
CE11 (1): ETW23_06485 [QBR35843.1]
CBM50 (3): ETW23_04370 [QBR35485.1]; ETW23_07045 [QBR35934.1]; ETW23_04365 [QBR35484.1]
CBM51 (1): ETW23_23095 [QBR38766.1]